7,8-dihydroneopterin triphosphate biosynthesis in Pseudorhizobium banfieldiae

Class: Cofactor biosynthesis. Proteins placed by automatic annotation (unreviewed entries).

Sub-pathway: 7,8-dihydroneopterin triphosphate from GTP
Step 1 of 1: GTP cyclohydrolase I (EC 3.5.4.16). Genes: folE (NT26_1750, L0NF02)
  GTP + H2O = 7,8-dihydroneopterin 3'-triphosphate + formate + H(+) [RHEA:17473]
